# Novobiocin biosynthesis - Sphingobacterium siyangense
KEGG pathway ssiy00401
Organism: Sphingobacterium siyangense (Prokaryotes > Bacteria > Bacteroidota > Sphingobacterium)
Projected from a reference pathway through KEGG orthologs, so not all of it need apply to this organism.
Class: Metabolism > Biosynthesis of other secondary metabolites

[Reactions]
* L-Tyrosine <=> 3-(4-Hydroxyphenyl)pyruvate. L-Tyrosine + 2-Oxoglutarate <=> 3-(4-Hydroxyphenyl)pyruvate + L-Glutamate (R00734, EC 2.6.1.1, 2.6.1.9). Catalysed by aspartate aminotransferase: JVX97_16370, JVX97_07435; histidinol-phosphate aminotransferase: hisC (JVX97_28385).
* Prephenate => 3-(4-Hydroxyphenyl)pyruvate. Prephenate + NAD+ <=> 3-(4-Hydroxyphenyl)pyruvate + CO2 + NADH + H+ (R01728, EC 1.3.1.12). Catalysed by prephenate dehydrogenase: JVX97_11750.
